Cellular respiration > oxidative phosphorylation > alternative NAD(P)H dehydrogenase activities > type-II NAD(P)H dehydrogenase activities
Secale cereale, MapMan bin assignment (PLAZA 5.0)

Identifier: 2.4.2.1
Parent bin: Cellular respiration > oxidative phosphorylation > alternative NAD(P)H dehydrogenase activities
Child terms with annotated genes: Cellular respiration > oxidative phosphorylation > alternative NAD(P)H dehydrogenase activities > type-II NAD(P)H dehydrogenase activities > NAD(P)H dehydrogenase (NDA) (2); Cellular respiration > oxidative phosphorylation > alternative NAD(P)H dehydrogenase activities > type-II NAD(P)H dehydrogenase activities > NAD(P)H dehydrogenase (NDB) (3); Cellular respiration > oxidative phosphorylation > alternative NAD(P)H dehydrogenase activities > type-II NAD(P)H dehydrogenase activities > NAD(P)H dehydrogenase (NDC) (1)

Cellular respiration > oxidative phosphorylation > alternative NAD(P)H dehydrogenase activities > type-II NAD(P)H dehydrogenase activities > NAD(P)H dehydrogenase (NDA) (2):
- GWHGASIY000028
- GWHGASIY007767

Cellular respiration > oxidative phosphorylation > alternative NAD(P)H dehydrogenase activities > type-II NAD(P)H dehydrogenase activities > NAD(P)H dehydrogenase (NDB) (3):
GWHGASIY039431, GWHGASIY016196, GWHGASIY041139

Cellular respiration > oxidative phosphorylation > alternative NAD(P)H dehydrogenase activities > type-II NAD(P)H dehydrogenase activities > NAD(P)H dehydrogenase (NDC) (1):
- GWHGASIY021056
